Organism: Pseudomonas mangiferae. Proteins placed by automatic annotation (unreviewed entries).

Sub-pathway: CO(2) and NH(3) from urea (urease route)
Step 1 of 1: urease (EC 3.5.1.5). Genes: ureA (FM069_14530, A0A553GWT0), ureC (FM069_14545, A0A553GWT5), ureB (FM069_14540, A0A553GWU1)
  urea + 2 H2O + H(+) = hydrogencarbonate + 2 NH4(+) [RHEA:20557]

Pathway: urea degradation (nitrogen metabolism) in Pseudomonas mangiferae.
